One subsystem of EMBL GEMs Pandoraea thiooxydans ATSB16, a genome-scale metabolic model of Pandoraea thiooxydans ATSB16: 3 reactions and 2 genes.
The model file names no subsystems; reactions are grouped by the subsystem or pathway that their identifiers have in BiGG, VMH, KEGG or MetaCyc, so a group may be only a fragment of its pathway.

1. Ferredoxin NADPH linked hydrogenase
   2 H2 + Nicotinamide adenine dinucleotide phosphate + Ferredoxin (oxidized form 4:2) <=> 3 H+ + Nicotinamide adenine dinucleotide phosphate - reduced + Ferredoxin (reduced form 4:2)  (cytosol)

2. NADH dehydrogenase
   3 H+ [cytosol] + Nicotinamide adenine dinucleotide - reduced [cytosol] + Ubiquinone [cytosol] => Nicotinamide adenine dinucleotide [cytosol] + 2 H+ [extracellular space] + Ubiquinol [cytosol]
   Genes: WP_047214400.1

3. Succinate dehydrogenase cytochrome b
   Flavin adenine dinucleotide reduced + Ubiquinone => Flavin adenine dinucleotide oxidized + Ubiquinol  (cytosol)
   Genes: WP_047215367.1

Subsystem: Energy Metabolism